Organism: Enterovirga rhinocerotis. Proteins placed by automatic annotation (unreviewed entries).

Member: acyl phosphate:glycerol-3-phosphate acyltransferase (EC 2.3.1.275). Genes: plsY (EV668_1729, A0A4R7C8W9)
  an acyl phosphate + sn-glycerol 3-phosphate = a 1-acyl-sn-glycero-3-phosphate + phosphate [RHEA:34075]
Member: phosphate acyltransferase (EC 2.3.1.274). Genes: plsX (EV668_1384, A0A4R7C771)
  a fatty acyl-[ACP] + phosphate = an acyl phosphate + holo-[ACP] [RHEA:42292]

Pathway: phospholipid metabolism (lipid metabolism) in Enterovirga rhinocerotis.
